Pathway: Butanoate metabolism - Bicyclus anynana (squinting bush brown)
KEGG pathway bany00650
Organism: Bicyclus anynana (squinting bush brown) (Eukaryotes > Animals > Insects > Lepidoptera)
The steps and any description are KEGG's general ones. This genome's genes are matched to them by orthology.
Class: Metabolism > Carbohydrate metabolism

## GABA (gamma-Aminobutyrate) shunt (module M00027, complete in this genome)
(1) L-Glutamate => 4-Aminobutanoate. L-Glutamate <=> 4-Aminobutanoate + CO2 (R00261, EC 4.1.1.15). Catalysed by glutamate decarboxylase: Gad1 (112053175).
(2) 4-Aminobutanoate <=> Succinate semialdehyde. 4-Aminobutanoate + 2-Oxoglutarate <=> Succinate semialdehyde + L-Glutamate (R01648, EC 2.6.1.19). Catalysed by 4-aminobutyrate aminotransferase / (S)-3-amino-2-methylpropionate transaminase: Gabat (112052459).
(3) Succinate semialdehyde => Succinate. Succinate semialdehyde + NAD+ + H2O <=> Succinate + NADH + H+ (R00713, EC 1.2.1.24). Catalysed by succinate-semialdehyde dehydrogenase: Ssadh (112045971).

## Ketone body biosynthesis, acetyl-CoA => acetoacetate/3-hydroxybutyrate/acetone (module M00088, partly present)
(1) Acetyl-CoA <=> Acetoacetyl-CoA. 2 Acetyl-CoA <=> CoA + Acetoacetyl-CoA (R00238, EC 2.3.1.9). Catalysed by acetyl-CoA C-acetyltransferase: Acat1 (112045442), 112045444.
(2) Acetoacetyl-CoA + Acetyl-CoA => (S)-3-Hydroxy-3-methylglutaryl-CoA. (S)-3-Hydroxy-3-methylglutaryl-CoA + CoA <=> Acetyl-CoA + H2O + Acetoacetyl-CoA (R01978, EC 2.3.3.10). Catalysed by hydroxymethylglutaryl-CoA synthase: Hmg-s (112046738).
(3) (S)-3-Hydroxy-3-methylglutaryl-CoA => Acetoacetate + Acetyl-CoA. (S)-3-Hydroxy-3-methylglutaryl-CoA <=> Acetyl-CoA + Acetoacetate (R01360, EC 4.1.3.4). Catalysed by hydroxymethylglutaryl-CoA lyase: Hmgc (112054173).
(4) Acetoacetate <=> (R)-3-Hydroxybutanoate. (R)-3-Hydroxybutanoate + NAD+ <=> Acetoacetate + NADH + H+ (R01361, EC 1.1.1.30). Catalysed by 3-hydroxybutyrate dehydrogenase: 112043092, sro (112048185), 112056544.
(5) From the product of step 3: Acetoacetate => Acetone. Reaction R01366. No gene is listed for this step.

## Further reactions
* Acetoacetate <=> Acetoacetyl-CoA. Succinyl-CoA + Acetoacetate <=> Succinate + Acetoacetyl-CoA (R00410, EC 2.8.3.5). Catalysed by 3-oxoacid CoA-transferase: SCOT (112044771).
* Butanoyl-CoA => Crotonoyl-CoA. Butanoyl-CoA + FAD <=> FADH2 + Crotonoyl-CoA (R01175, EC 1.3.8.1). Catalysed by butyryl-CoA dehydrogenase: Arc42 (112050073).
* Crotonoyl-CoA <=> (S)-3-Hydroxybutanoyl-CoA. (S)-3-Hydroxybutanoyl-CoA <=> Crotonoyl-CoA + H2O (R03026, EC 4.2.1.17). Catalysed by enoyl-CoA hydratase: Echs1 (112056603); enoyl-CoA hydratase / long-chain 3-hydroxyacyl-CoA dehydrogenase: Mtpalpha (112051091).
* (S)-3-Hydroxybutanoyl-CoA <=> Acetoacetyl-CoA. (S)-3-Hydroxybutanoyl-CoA + NAD+ <=> Acetoacetyl-CoA + NADH + H+ (R01975, EC 1.1.1.35). Catalysed by 3-hydroxyacyl-CoA dehydrogenase: 3HCD (112044069), 112044079.
* 2-Oxoglutarate => 2-Hydroxyglutarate. 2-Hydroxyglutarate + FAD <=> 2-Oxoglutarate + FADH2 (R03534, EC 1.1.99.2). Catalysed by 2-hydroxyglutarate dehydrogenase: L2HGDH (112045086).

## Compounds on the reference map, across all species
Pyruvate; Acetyl-CoA; L-Glutamate; 2-Oxoglutarate; Succinate; Succinyl-CoA; Fumarate; Methanol; Butanoyl-CoA; Acetoacetate; Acetone; Succinate semialdehyde; Butanoic acid; Acetoacetyl-CoA; 4-Aminobutanoate; (S)-3-Hydroxy-3-methylglutaryl-CoA; (R)-Malate; Diacetyl; (R)-Acetoin; Crotonoyl-CoA; 4-Hydroxybutanoic acid; (R)-3-Hydroxybutanoate; (S)-3-Hydroxybutanoyl-CoA; Maleic acid; Butanal; (S)-Acetoin; Propan-2-ol; Vinylacetyl-CoA; Glutaconyl-1-CoA; Butanoylphosphate; 2-Hydroxyglutarate; (R,R)-Butane-2,3-diol; (S,S)-Butane-2,3-diol; 2-Hydroxyglutaryl-CoA; (R)-3-Hydroxybutanoyl-CoA; (R)-3-((R)-3-Hydroxybutanoyloxy)butanoate; (S)-2-Acetolactate; 1-Butanol; Poly-beta-hydroxybutyrate; 3-Butynoate; 3-Butyn-1-al; 3-Butyn-1-ol; 4-Hydroxybutyryl-CoA; Methyl acetate; meso-2,3-Butanediol; Propane; Butane

## Modules complete in this genome
* GABA (gamma-Aminobutyrate) shunt (M00027)

## Related pathways
* Glycolysis / Gluconeogenesis; Citrate cycle (TCA cycle); Alanine, aspartate and glutamate metabolism; Arginine and proline metabolism; Pyruvate metabolism; Vitamin B6 metabolism
